EMBL GEMs Marinobacter salarius R9SW1: Inorganic Ion Transport and Metabolism
Organism: Marinobacter salarius R9SW1
31 reactions and 10 genes.
The model file names no subsystems; reactions are grouped by the subsystem or pathway that their identifiers have in BiGG, VMH, KEGG or MetaCyc, so a group may be only a fragment of its pathway.

1. Calcium / sodium antiporter (1:1) (CAt6pp)
   Calcium [cytosol] + Sodium [periplasm] <-> Sodium [cytosol] + Calcium [periplasm]
   Genes: WP_041336858.1

2. Chloride transport out via proton antiport (2:1) (periplasm) (CLt3_2pp)
   H+ [cytosol] + 2 Chloride [periplasm] -> 2 Chloride [cytosol] + H+ [periplasm]

3. Cuprous Oxidase (Cu+1) (CU1Opp), EC 1.16.3
   4 Cu+ + 4 H+ + O2 -> 4 Cu2+ + 2 H2O  (periplasm)
   Genes: WP_041334528.1

4. Copper transport in via permease (no H+) (CU2tpp)
   Cu2+ [periplasm] -> Cu2+ [cytosol]
   Genes: WP_036209419.1

5. FMNH2-dependent monooxygenase (methanesulfonate) (FDMO2), EC 1.14.14.5
   Reduced FMN + Methanesulfonate + O2 -> Formaldehyde + FMN + H+ + H2O + Sulfite  (cytosol)

6. Iron (II) transport via ABC system (periplasm) (FE2abcpp)
   ATP [cytosol] + H2O [cytosol] + Fe2+ [periplasm] -> ADP [cytosol] + Fe2+ [cytosol] + H+ [cytosol] + Phosphate [cytosol]
   Genes: WP_041332864.1

7. Iron (+2) transport in via permease (no H+) (FE2tpp)
   Fe2+ [periplasm] -> Fe2+ [cytosol]
   Genes: WP_036209419.1

8. Fe-enterobactin transport via ABC system (periplasm) (FEENTERabcpp), EC 3.6.3.34
   ATP [cytosol] + H2O [cytosol] + Fe-enterobactin [periplasm] -> ADP [cytosol] + Fe-enterobactin [cytosol] + H+ [cytosol] + Phosphate [cytosol]

9. Fe-enterobactin reduction (Fe(III)-unloading) (FEENTERR1)
   FADH2 + 2 Fe-enterobactin -> 2 Enterochelin + FAD + 2 Fe2+ + 2 H+  (cytosol)

10. Glycosyl transferase (ENTERGLCT1)
   Enterochelin + UDPglucose -> H+ + UDP + Enterobactin monoglycosylated  (cytosol)

11. Glycosyl transferase (ENTERGLCT2)
   UDPglucose + Enterobactin monoglycosylated -> H+ + UDP + Salmochelin-S4  (cytosol)

12. Enterochelin transport (secretion periplasm) (FEENTERtex)
   Enterochelin [periplasm] + H+ [periplasm] -> H+ [cytosol] + Enterochelin [extracellular space]

13. Ferroxidase (FEROpp), EC 1.16.3.1
   4 Fe2+ + 4 H+ + O2 -> 4 Fe3+ + 2 H2O  (periplasm)
   Genes: WP_041334528.1

14. Magnesium (Mg+2) ABC transporter (ubtake, periplasm) (MG2uabcpp), EC 3.6.3.2
   ATP [cytosol] + H2O [cytosol] + Magnesium [periplasm] -> ADP [cytosol] + H+ [cytosol] + Magnesium [cytosol] + Phosphate [cytosol]
   Genes: mgtE or WP_041335277.1

15. Molybdate transport via ABC system (periplasm) (MOBDabcpp), EC 3.6.3.29
   ATP [cytosol] + H2O [cytosol] + Molybdate [periplasm] -> ADP [cytosol] + H+ [cytosol] + Molybdate [cytosol] + Phosphate [cytosol]

16. Sodium transport out via proton antiport (cytoplasm to periplasm) (NAt3pp)
   Sodium [cytosol] + H+ [periplasm] -> H+ [cytosol] + Sodium [periplasm]
   Genes: MARSALSMR5_RS00480 or WP_041332977.1

17. Ammonia reversible transport (periplasm) (NH4tpp)
   Ammonium [periplasm] <-> Ammonium [cytosol]
   Genes: none (spontaneous)

18. Nickle (Ni+2) transport out via proton antiport (periplasm) (NI2t3pp)
   Nickel [cytosol] + H+ [periplasm] -> H+ [cytosol] + Nickel [periplasm]
   Genes: WP_041334572.1

19. O2 transport via diffusion (periplasm) (O2tpp)
   O2 [periplasm] <-> O2 [cytosol]
   Genes: none (spontaneous)

20. Salmochelin S4 transport secretion periplasm (SALCHS4tex)
   H+ [periplasm] + Salmochelin-S4 [periplasm] -> H+ [cytosol] + Salmochelin-S4 [extracellular space]

21. Sulfate transport in via proton symport (periplasm to cytoplasm) (SO4t2pp)
   H+ [periplasm] + Sulfate [periplasm] -> H+ [cytosol] + Sulfate [cytosol]

22. Cadmium (Cd+2) transport out via proton antiport (periplasm) (CD2t3pp)
   Cadmium [cytosol] + H+ [periplasm] -> H+ [cytosol] + Cadmium [periplasm]
   Genes: WP_041334572.1

23. Cadmium (+2) transport in via permease (no H+) (CD2tpp)
   Cadmium [periplasm] -> Cadmium [cytosol]
   Genes: WP_036209419.1

24. Cobalt (Co+2) transport out via proton antiport (periplasm) (COBALT2t3pp)
   Co2+ [cytosol] + H+ [periplasm] -> H+ [cytosol] + Co2+ [periplasm]
   Genes: WP_041334572.1

25. Cobalt transport in via permease (no H+) (COBALT2tpp)
   Co2+ [periplasm] -> Co2+ [cytosol]
   Genes: WP_036209419.1

26. Potassium transport in via proton symport (periplasm) (Kt2pp)
   H+ [periplasm] + Potassium [periplasm] -> H+ [cytosol] + Potassium [cytosol]
   Genes: trkA

27. Potassium transport out via proton antiport (periplasm) (Kt3pp)
   Potassium [cytosol] + H+ [periplasm] -> H+ [cytosol] + Potassium [periplasm]
   Genes: WP_041332977.1

28. Manganese (Mn+2) transport out via proton antiport (periplasm) (MN2t3pp)
   Mn2+ [cytosol] + H+ [periplasm] -> H+ [cytosol] + Mn2+ [periplasm]
   Genes: WP_041334572.1

29. Manganese transport in via permease (no H+) (MN2tpp)
   Mn2+ [periplasm] -> Mn2+ [cytosol]
   Genes: WP_036209419.1

30. Zinc (Zn+2) transport out via proton antiport (periplasm) (ZN2t3pp)
   Zinc [cytosol] + H+ [periplasm] -> H+ [cytosol] + Zinc [periplasm]
   Genes: WP_041334572.1

31. Zinc transport in via permease (no H+) (ZN2tpp)
   Zinc [periplasm] -> Zinc [cytosol]
   Genes: WP_036209419.1